Organism: Lacicoccus alkaliphilus DSM 16010. Proteins placed by automatic annotation (unreviewed entries).

Sub-pathway: D-glyceraldehyde 3-phosphate and glycerone phosphate from D-glucose
Step 2 of 4: glucose-6-phosphate isomerase (EC 5.3.1.9). Genes: pgi (SAMN02745189_01490, A0A1M7FLV3)
  alpha-D-glucose 6-phosphate = beta-D-fructose 6-phosphate [RHEA:11816]
Step 3 of 4: 6-phosphofructokinase (EC 2.7.1.11). Genes: pfkA (SAMN02745189_00208, A0A1M7ANJ8)
  beta-D-fructose 6-phosphate + ATP = beta-D-fructose 1,6-bisphosphate + ADP + H(+) [RHEA:16109]
Step 4 of 4: fructose-bisphosphate aldolase (EC 4.1.2.13). Genes: fda (SAMN02745189_01790, A0A1M7H4Y1)
  beta-D-fructose 1,6-bisphosphate = D-glyceraldehyde 3-phosphate + dihydroxyacetone phosphate [RHEA:14729]

Sub-pathway: D-glyceraldehyde 3-phosphate from glycerone phosphate
Step 1 of 1: triose-phosphate isomerase (EC 5.3.1.1). Genes: tpiA (SAMN02745189_01404, A0A1M7FC91)
  D-glyceraldehyde 3-phosphate = dihydroxyacetone phosphate [RHEA:18585]

Sub-pathway: pyruvate from D-glyceraldehyde 3-phosphate
Step 2 of 5: phosphoglycerate kinase (EC 2.7.2.3). Genes: pgk (SAMN02745189_01403, A0A1M7FCU8)
  (2R)-3-phosphoglycerate + ATP = (2R)-3-phospho-glyceroyl phosphate + ADP [RHEA:14801]
Step 3 of 5: phosphoglycerate mutase (2,3-diphosphoglycerate-dependent) (EC 5.4.2.11); phosphoglycerate mutase (2,3-diphosphoglycerate-independent) (EC 5.4.2.12). Genes: gpmI (SAMN02745189_01405, A0A1M7FCB9)
  (2R)-2-phosphoglycerate = (2R)-3-phosphoglycerate [RHEA:15901]
Step 4 of 5: phosphopyruvate hydratase (EC 4.2.1.11). Genes: eno (SAMN02745189_01406, A0A1M7FCF7)
  (2R)-2-phosphoglycerate = phosphoenolpyruvate + H2O [RHEA:10164]
Step 5 of 5: pyruvate kinase (EC 2.7.1.40). Genes: SAMN02745189_00209 (A0A1M7ANF9), SAMN02745189_02217 (A0A1M7J4Y3)
  pyruvate + ATP = phosphoenolpyruvate + ADP + H(+) [RHEA:18157]

Pathway: glycolysis (carbohydrate degradation) in Lacicoccus alkaliphilus DSM 16010.
